Oxidoreductases: acting on reduced flavodoxin as donor (EC 1.19) in the metabolic network bigg_STM_v1_0 of Salmonella typhimurium (strain LT2 / SGSC1412 / ATCC 700720)

- Flavodoxin reductase (NADPH) (FLDR): NADPH + Flavodoxin (oxidized) - obsolete => NADP(+) + Flavodoxin (reduced) - obsolete [cytoplasm]. Genes: (fldA and fpr) or (fldB and fpr). EC 1.19.1.1
